Organism: Glycine max
Source: MapMan bin assignment (MapMan store resource 533)

Genes assigned to this bin (2):
- LOC100797489 (methylenetetrahydrofolate reductase 2)
- LOC100782073 (methylenetetrahydrofolate reductase 2)

MapMan bin: Coenzyme metabolism > tetrahydrofolate metabolism > tetrahydrofolate (THF) interconversions > 5,10-methylene-THF reductase
Identifier: 7.5.7.4
Parent bin: Coenzyme metabolism > tetrahydrofolate metabolism > tetrahydrofolate (THF) interconversions
